Trehalose Biosynthesis I (SMP0492079)

Organism: Salmonella paratyphi B (strain ATCC BAA-1250 / SPB7)
Category: Metabolite Pathway / Metabolic
Propagated by homology from SMP0002100

Summary:
Trehalose is a disaccharide made of two glucose molecules that can be used as a store of energy, as well as water retention and protection from freezing at low temperatures. In this pathway, glucose-6-phosphate from the galactose metabolism pathway combines with uridine diphosphate glucose to form alpha,alpha-trehalose 6-phosphate, as well as uridine 5’-diphosphate and a hydrogen ion as byroducts in a reaction catalyzed by alpha,alpha-trehalose-phosphate synthase [UDP-forming]. Following this, alpha,alpha-trehalose 6-phosphate is converted to alpha,alpha-trehalose following the hydrolytic cleavage of its phosphate group by trehalose-phosphate phosphatase. Alpha,alpha-trehalose can then function as energy stores until it is broken down as a part of the trehalose degradation pathway when needed.

Proteins:
Trehalose 6-phosphate phosphatase

Genes in the diagram:
SPAB_01645, SPAB_01229

Compounds and other labels in the diagram:
Glucose 6-phosphate; Hydrogen Ion; Magnesium; Phosphate; Trehalose; Uridine 5'-diphosphate; Uridine diphosphate glucose; Water; α,α-trehalose; α,α-Trehalose 6-phosphate